Fructose and mannose metabolism in Brochothrix thermosphacta DSM 20171
Subsystem of AGORA2 Brochothrix thermosphacta DSM 20171, a genome-scale metabolic model of Brochothrix thermosphacta DSM 20171, version 2.01. It holds 10 reactions and 13 genes.

1. Fucokinase, EC 2.7.1.52
   ATP + L-fucose -> ADP + L-Fucose 1-phosphate + H+  (cytosol)
   Genes: g.240107.CDS.423 or g.240107.CDS.1151

2. mannitol-1-phosphate 5-dehydrogenase, EC 1.1.1.17
   D-Mannitol 1-phosphate + NAD+ <-> D-Fructose 6-phosphate + H+ + NADH  (cytosol)
   Genes: g.240107.CDS.2048 or g.240107.CDS.2048

3. Mannose-6-Phosphate Isomerase, EC 5.3.1.8
   D-Mannose 6-phosphate <-> D-Fructose 6-phosphate  (cytosol)
   Genes: g.240107.CDS.2298

4. sorbitol-6-phosphate dehydrogenase, EC 1.1.1.140
   NAD+ + D-Sorbitol 6-phosphate <-> D-Fructose 6-phosphate + H+ + NADH  (cytosol)
   Genes: g.240107.CDS.386 or g.240107.CDS.386

5. Phosphomannomutase, EC 5.4.2.8
   D-Mannose 1-phosphate <-> D-Mannose 6-phosphate  (cytosol)
   Genes: g.240107.CDS.340

6. xylose isomerase, EC 5.3.1.5
   D-glucose <-> D-Fructose  (cytosol)
   Genes: g.240107.CDS.2017

7. Hexokinase (D-Fructose:ATP), EC 2.7.1.1, 2.7.1.4
   ATP + D-Fructose -> ADP + D-Fructose 6-phosphate + H+  (cytosol)
   Genes: g.240107.CDS.718 or g.240107.CDS.67

8. Ketohexokinase, EC 2.7.1.3
   ATP + D-Fructose -> ADP + D-Fructose 1-phosphate + H+  (cytosol)
   Genes: g.240107.CDS.42

9. D-Fructose 1-Phosphate D-Glyceraldehyde-3-Phosphate-Lyase, EC 4.1.2.13
   D-Fructose 1-phosphate <-> Dihydroxyacetone phosphate + D-Glyceraldehyde  (cytosol)
   Genes: g.240107.CDS.533 or g.240107.CDS.574

10. Triokinase, EC 2.7.1.28
   ATP + D-Glyceraldehyde -> ADP + Glyceraldehyde 3-phosphate + H+  (cytosol)
   Genes: g.240107.CDS.913

Genes: g.240107.CDS.533, g.240107.CDS.574, g.240107.CDS.423, g.240107.CDS.1151, g.240107.CDS.718, g.240107.CDS.67, g.240107.CDS.42, g.240107.CDS.2048, g.240107.CDS.2298, g.240107.CDS.340, g.240107.CDS.386, g.240107.CDS.913, g.240107.CDS.2017